Organism: Amborella trichopoda
Source: MapMan bin assignment (PLAZA 5.0)

Genes assigned to this bin (1):
- ATR0681G380

MapMan bin: RNA processing > pre-mRNA splicing > U2-type-intron-specific major spliceosome > U2 small nuclear ribonucleoprotein particle (snRNP) > pre-mRNA splicing factor (PHF5)
Identifier: 16.2.1.2.5
Parent bin: RNA processing > pre-mRNA splicing > U2-type-intron-specific major spliceosome > U2 small nuclear ribonucleoprotein particle (snRNP)
